Clusters of the STRING functional association network
Organism: Blautia producta ATCC 27340 = DSM 2950

Bacterial secretion system: secA, YidC2, secF, yajC, secG, secE, secD, ftsY, ffh, secY
Mostly uncharacterized, incl. Subtilase family, and YabP family: PrtP, CotI, GCA_000373885_00816, C3R19_15420, C3R19_16625, C3R19_16620, AprX_2, ScpA_2, C3R19_14805, C3R19_04545, C3R19_20545, C3R19_06320, C3R19_06325, C3R19_01905, C3R19_02975, SpoVB, C3R19_23215, C3R19_24390, C3R19_22625, C3R19_12265, C3R19_12270
Translocation: YidC2, secF, secG, secE, secY
Mostly uncharacterized, incl. YabP family, and Cilium or flagellum-dependent cell motility: PrtP, CotI, GCA_000373885_00816, C3R19_15420, C3R19_16625, C3R19_16620, C3R19_04545, C3R19_06320, C3R19_06325, C3R19_02975, SpoVB, C3R19_23215, C3R19_24390, C3R19_22625, C3R19_12265, C3R19_12270
Mixed, incl. Virion, and Lysin motif: CotI, C3R19_04545, C3R19_06320, C3R19_06325, C3R19_23215, C3R19_22625
Mixed, incl. YabP family, and Helix_turn_helix, mercury resistance: GCA_000373885_00816, C3R19_16625, C3R19_16620, SpoVB, C3R19_12265, C3R19_12270
Mixed, incl. Import across plasma membrane: C3R19_10605, C3R19_10610, C3R19_26970, C3R19_19275, C3R19_27225
Mixed, incl. DNA strand elongation, and Bacterial extracellular solute-binding proteins, family 3: TcyA, C3R19_14480, C3R19_14485, C3R19_01930, DnaC_1, C3R19_01810
Mixed, incl. Pilus organization, and Type II secretion system (T2SS), protein F: C3R19_04850, C3R19_04855, C3R19_04860, C3R19_04865, C3R19_18020, C3R19_18025, GCA_000373885_02578, GCA_000373885_02579, GCA_000373885_02580, GCA_000373885_02581
Mixed, incl. Pilus organization, and Type II secretion system (T2SS), protein F: C3R19_04850, C3R19_04855, C3R19_04860, C3R19_04865, C3R19_18020
Mixed, incl. Cold shock, CspA, and 5-deoxynucleotidase activity: cspLA, C3R19_24470, C3R19_24465, C3R19_24460, C3R19_24455
Mixed, incl. Polyphosphate kinase activity, and NUDIX domain: ppk, GppA, C3R19_13720, GCA_000373885_04980, Ndx1, pap
CobW/HypB/UreG, nucleotide-binding domain, and IMP cyclohydrolase activity: C3R19_18175, C3R19_20730, C3R19_01940, C3R19_20200, C3R19_11955
Cell differentiation: spoIIID, ZraS, SpoIIE, TepA, SplB, DpaA, DpaB, GCA_000373885_02212, C3R19_02880, SpmA, SpmB, GerBA, GCA_000373885_02715, GCA_000373885_02716, spoIIR, SigK, C3R19_22495, Spo0A_1, Spo0A_5, spo0A, spoIVB, SpoIIIAH, C3R19_23575, C3R19_23570, SpoIIIAE, C3R19_03230, spoIIIAC, C3R19_03240, spoIIIAA, C3R19_17505, GCA_000373885_03579, SleB_2, Spo0A_2, yyaC, C3R19_18230, GCA_000373885_04026, spoVT, spoIVA, DacF_2, SpoIIAA, spoIIAB, SigF, C3R19_18935, SpoVAD, spoVAE, C3R19_18015, YlbJ, LytH_2, Spo0A_3, GCA_000373885_05229, C3R19_22175, SigG, C3R19_09155, SigE_2, SpoIIGA, C3R19_24045, gpr
Cell differentiation: spoIIID, ZraS, SpoIIE, TepA, SpmA, SpmB, GerBA, GCA_000373885_02715, GCA_000373885_02716, spoIIR, SigK, C3R19_22495, Spo0A_1, Spo0A_5, spo0A, spoIVB, SpoIIIAH, C3R19_23575, C3R19_23570, SpoIIIAE, C3R19_03230, spoIIIAC, C3R19_03240, spoIIIAA, C3R19_17505, GCA_000373885_03579, Spo0A_2, yyaC, spoVT, spoIVA, DacF_2, SpoIIAA, spoIIAB, SigF, C3R19_18935, SpoVAD, spoVAE, C3R19_18015, YlbJ, Spo0A_3, GCA_000373885_05229, C3R19_22175, SigG, C3R19_09155, SigE_2, SpoIIGA, C3R19_24045, gpr
Sporulation, and Manganese containing catalase: spoIIID, SpoIIE, TepA, SpmA, SpmB, spoIIR, SigK, C3R19_22495, Spo0A_1, Spo0A_5, spo0A, spoIVB, SpoIIIAH, C3R19_23575, C3R19_23570, SpoIIIAE, C3R19_03230, spoIIIAC, C3R19_03240, spoIIIAA, C3R19_17505, GCA_000373885_03579, Spo0A_2, yyaC, spoVT, spoIVA, DacF_2, SpoIIAA, spoIIAB, SigF, C3R19_18935, SpoVAD, spoVAE, C3R19_18015, YlbJ, GCA_000373885_05229, C3R19_22175, SigG, C3R19_09155, SigE_2, SpoIIGA, C3R19_24045, gpr
Sporulation: spoIIID, SpoIIE, TepA, spoIIR, SigK, C3R19_22495, Spo0A_1, Spo0A_5, spo0A, spoIVB, SpoIIIAH, C3R19_23575, C3R19_23570, SpoIIIAE, C3R19_03230, spoIIIAC, C3R19_03240, spoIIIAA, yyaC, spoVT, spoIVA, SpoIIAA, spoIIAB, SigF, C3R19_18935, SpoVAD, spoVAE, C3R19_18015, YlbJ, GCA_000373885_05229, SigG, C3R19_09155, SigE_2, SpoIIGA, C3R19_24045, gpr
Cell differentiation: spoIIID, SpoIIE, TepA, spoIIR, SigK, C3R19_22495, Spo0A_1, Spo0A_5, spo0A, spoIVB, spoVT, spoIVA, SpoIIAA, spoIIAB, SigF, C3R19_18935, SpoVAD, spoVAE, C3R19_18015, YlbJ, GCA_000373885_05229, SigG, C3R19_09155, SigE_2, SpoIIGA, C3R19_24045, gpr
Cell differentiation: spoIIID, SpoIIE, spoIIR, Spo0A_5, spo0A, spoIVB, spoVT, SpoIIAA, spoIIAB, SigF, C3R19_18935, SpoVAD, spoVAE, C3R19_18015, YlbJ, SigG, SigE_2, SpoIIGA, C3R19_24045, gpr
Mixed, incl. Sporulation, and SpoVAC/SpoVAEB sporulation membrane protein: spoIIID, SpoIIE, spoIIR, spo0A, spoIVB, spoVT, SpoIIAA, spoIIAB, SigF, C3R19_18935, SpoVAD, spoVAE, YlbJ, SigG, SpoIIGA
Mixed, incl. SpoVAC/SpoVAEB sporulation membrane protein, and Spore wall: SpoIIAA, spoIIAB, SigF, C3R19_18935, SpoVAD, spoVAE
Mixed, incl. Sigma-70 region 3, and Aspartyl protease: spoIIID, SpoIIE, spoIIR, spoVT, SigG, SpoIIGA
Mixed, incl. RNA polymerase, and Transcription termination: C3R19_10620, HmrR, rho, rpoZ, GCA_000373885_01157, SrmB, C3R19_04655, nusA, rpoA, RpoS, greA, GCA_000373885_02839, GCA_000373885_03603, GCA_000373885_03724, rpoC, rpoB, nusG, greA-2, GCA_000373885_04328, SigA_1
Stage III sporulation protein AC/AD family, and Sporulation: C3R19_23570, SpoIIIAE, C3R19_03230, spoIIIAC, C3R19_03240, spoIIIAA
RNA polymerase, and Transcription termination: rho, rpoZ, C3R19_04655, nusA, rpoA, greA, rpoC, rpoB, nusG, greA-2, SigA_1
Chitin binding, and Peptidase family M23: DpaA, DpaB, C3R19_18230, GCA_000373885_04026, LytH_2
Mixed, incl. Endospore-forming forespore, and PP-loop family: ftsH, hpt, tilS, C3R19_24230, yabP, hup
RNA polymerase: rpoZ, nusA, rpoA, rpoC, rpoB
Mixed, incl. Polyamine biosynthesis, and Suppression of apoptosis: YfkJ, SpeE_2, LytB, C3R19_08025, TspO, YbjJ
Mixed, incl. Fatty acid biosynthesis, and Methyltransferase domain: fabV, YfiR_1, DeoD3, CmoA, C3R19_11535, C3R19_11540
Mixed, incl. Carboxylic ester hydrolase activity, and Toll-like Receptor Cascades: GCA_000373885_00524, BepA_2, GCA_000373885_01572, GCA_000373885_02457, GCA_000373885_02458, GCA_000373885_02459, GCA_000373885_02460, C3R19_04965, IphP, GCA_000373885_02770, PknD, GCA_000373885_04638, C3R19_28775
Mixed, incl. Tetratricopeptide repeat, and Toll-like Receptor Cascades: GCA_000373885_00524, BepA_2, GCA_000373885_01572, IphP, GCA_000373885_02770, PknD
Mixed, incl. tRNA-specific ribonuclease activity, and Cytoskeletal motor activity: GCA_000373885_02457, GCA_000373885_02458, GCA_000373885_02459, GCA_000373885_02460, C3R19_04965
Mixed, incl. Transglutaminase/protease-like homologues, and Protein of unknown function DUF58: C3R19_12450, C3R19_12445, C3R19_12440, C3R19_12435, C3R19_12430, C3R19_12425, TgpA_1, C3R19_09855, RuvB_1, C3R19_09865, C3R19_09870, C3R19_09875, PucR_2, ftsE, FtsX, CtpB, YvgN
Mixed, incl. Uncharacterized protein conserved in bacteria (DUF2179), and Serine protease: C3R19_09870, C3R19_09875, PucR_2, ftsE, FtsX, CtpB
Mixed, incl. Transglutaminase/protease-like homologues, and Protein of unknown function DUF58: C3R19_12450, C3R19_12445, C3R19_12440, C3R19_12430, C3R19_12425
Mostly uncharacterized, incl. Lipopolysaccharide metabolic process, and Glycosyltransferase like family 2: C3R19_19995, C3R19_19540, C3R19_00810, CdaR_5, GCA_000373885_00693, GCA_000373885_00694, GCA_000373885_01163, GspA_1, GCA_000373885_01826, LicC, C3R19_04285, C3R19_04540, PolC_1, GCA_000373885_02820, C3R19_19320, GCA_000373885_03191, C3R19_27795, C3R19_07490, GCA_000373885_03610, GCA_000373885_03611, GCA_000373885_03641, C3R19_14425, GCA_000373885_03646, C3R19_19635, GCA_000373885_03656, GCA_000373885_03657, GCA_000373885_03658, C3R19_19620, GCA_000373885_03660, C3R19_24815, GCA_000373885_03662, GCA_000373885_03663, C3R19_24810, C3R19_24805, C3R19_23065, C3R19_23060, C3R19_05865, C3R19_05870, C3R19_05880, GCA_000373885_04025, C3R19_02670, LytA_2, Iap_2, GCA_000373885_04775, C3R19_27490, C3R19_12740, ArnC_1, GCA_000373885_05428, ToxA_3, WecE, ArnE_2, ArnE_3, ArnC_2, GCA_000373885_05451, PurD_2, GCA_000373885_05602
Mostly uncharacterized, incl. Mannosylation, and Glycosyltransferase like family 2: C3R19_19995, C3R19_19540, C3R19_00810, CdaR_5, GCA_000373885_00693, GCA_000373885_00694, GCA_000373885_01826, LicC, C3R19_04285, C3R19_04540, PolC_1, GCA_000373885_02820, C3R19_19320, GCA_000373885_03191, C3R19_27795, C3R19_07490, GCA_000373885_03610, GCA_000373885_03611, GCA_000373885_03641, C3R19_14425, GCA_000373885_03646, C3R19_19635, C3R19_19620, C3R19_05865, C3R19_05870, C3R19_05880, GCA_000373885_04025, C3R19_02670, LytA_2, Iap_2, GCA_000373885_04775, C3R19_27490, C3R19_12740, ArnC_1, GCA_000373885_05428, ToxA_3, WecE, ArnE_2, ArnE_3, ArnC_2, GCA_000373885_05451, PurD_2, GCA_000373885_05602
Mostly uncharacterized, incl. Mannosylation, and Glycosyltransferase like family 2: C3R19_19995, C3R19_19540, C3R19_00810, CdaR_5, GCA_000373885_00693, GCA_000373885_00694, GCA_000373885_01826, LicC, C3R19_04285, C3R19_04540, GCA_000373885_02820, GCA_000373885_03191, C3R19_27795, GCA_000373885_03610, GCA_000373885_03611, GCA_000373885_03641, C3R19_14425, GCA_000373885_03646, C3R19_19635, C3R19_19620, GCA_000373885_04025, C3R19_02670, LytA_2, Iap_2, GCA_000373885_04775, C3R19_12740, ArnC_1, GCA_000373885_05428, ToxA_3, WecE, ArnE_2, ArnE_3, ArnC_2, GCA_000373885_05451, PurD_2, GCA_000373885_05602
Mostly uncharacterized, incl. Positive regulation of RNA biosynthetic process, and Lactose transport: C3R19_19995, C3R19_19540, C3R19_00810, CdaR_5, GCA_000373885_00693, GCA_000373885_00694, GCA_000373885_01826, LicC, C3R19_04285, C3R19_04540, GCA_000373885_02820, GCA_000373885_03191, C3R19_27795, GCA_000373885_03610, GCA_000373885_03611, GCA_000373885_03641, C3R19_14425, GCA_000373885_03646, C3R19_19635, C3R19_19620, LytA_2, GCA_000373885_04775, C3R19_12740, ToxA_3
